MapMan bin: Protein homeostasis > ubiquitin-proteasome system > 26S proteasome > 19S regulatory particle > non-ATPase components > regulatory component RPN10
Species: Lactuca sativa
Database: MapMan bin assignment (PLAZA 5.0)
Identifier: 19.2.5.2.2.9
Parent bin: Protein homeostasis > ubiquitin-proteasome system > 26S proteasome > 19S regulatory particle > non-ATPase components

Genes assigned to this bin (2):
- Lsat_1_v5_gn_7_4361
- Lsat_1_v5_gn_8_40821
